A KEGG organism pathway
Organism: Mycobacterium lacus (Prokaryotes > Bacteria > Actinomycetota > Mycobacterium)
Derived from the reference map by orthology, which does not show that the pathway is active here.
Only part of this genome's gene assignments is listed here.

## Reaction sequence 1
1. beta-D-Glucose 6-phosphate => D-Glucono-1,5-lactone 6-phosphate. beta-D-Glucose 6-phosphate + NADP+ <=> D-Glucono-1,5-lactone 6-phosphate + NADPH + H+ (R02736, EC 1.1.1.363, 1.1.1.49). Catalysed by glucose-6-phosphate 1-dehydrogenase: zwf2 (MLAC_13110). Alternatively: beta-D-Glucose 6-phosphate + NAD+ <=> D-Glucono-1,5-lactone 6-phosphate + NADH + H+ (R10907, EC 1.1.1.363). Catalysed by glucose-6-phosphate 1-dehydrogenase: zwf2.
2. D-Glucono-1,5-lactone 6-phosphate => 6-Phospho-D-gluconate. D-Glucono-1,5-lactone 6-phosphate + H2O <=> 6-Phospho-D-gluconate (R02035, EC 3.1.1.31). Catalysed by 6-phosphogluconolactonase: pgl (MLAC_13090).
3. 6-Phospho-D-gluconate => D-Ribulose 5-phosphate. 6-Phospho-D-gluconate + NADP+ <=> D-Ribulose 5-phosphate + CO2 + NADPH + H+ (R01528, EC 1.1.1.44). Catalysed by 6-phosphogluconate dehydrogenase: gnd2 (MLAC_07010), gnd1 (MLAC_17840). Alternatively: 6-Phospho-D-gluconate + NAD+ <=> D-Ribulose 5-phosphate + CO2 + NADH + H+ (R10221, EC 1.1.1.343). Catalysed by 6-phosphogluconate dehydrogenase: gnd2, gnd1.
4. D-Ribulose 5-phosphate <=> D-Xylulose 5-phosphate (R01529, EC 5.1.3.1). Catalysed by ribulose-phosphate 3-epimerase: rpe (MLAC_12760).
5. From the product of step 3: D-Ribulose 5-phosphate <=> D-Ribose 5-phosphate. D-Ribose 5-phosphate <=> D-Ribulose 5-phosphate (R01056, EC 5.3.1.6). Catalysed by ribose 5-phosphate isomerase B: rpiB (MLAC_25460).
6. D-Ribose 5-phosphate + D-Xylulose 5-phosphate <=> Sedoheptulose 7-phosphate + D-Glyceraldehyde 3-phosphate. Sedoheptulose 7-phosphate + D-Glyceraldehyde 3-phosphate <=> D-Ribose 5-phosphate + D-Xylulose 5-phosphate (R01641, EC 2.2.1.1). Catalysed by transketolase: tkt (MLAC_13130).
7. Sedoheptulose 7-phosphate + D-Glyceraldehyde 3-phosphate <=> D-Erythrose 4-phosphate + D-Fructose 6-phosphate (R08575, EC 2.2.1.2). Catalysed by transaldolase: tal (MLAC_13120).
8. D-Erythrose 4-phosphate + D-Xylulose 5-phosphate <=> D-Fructose 6-phosphate + D-Glyceraldehyde 3-phosphate. D-Fructose 6-phosphate + D-Glyceraldehyde 3-phosphate <=> D-Erythrose 4-phosphate + D-Xylulose 5-phosphate (R01067, EC 2.2.1.1). Catalysed by transketolase: tkt.
9. D-Fructose 6-phosphate <=> alpha-D-Glucose 6-phosphate. alpha-D-Glucose 6-phosphate <=> D-Fructose 6-phosphate (R13199, EC 5.3.1.9). Catalysed by glucose-6-phosphate isomerase: pgi (MLAC_32120).
10. alpha-D-Glucose 6-phosphate <=> beta-D-Glucose 6-phosphate (R02739, EC 5.3.1.9). Catalysed by glucose-6-phosphate isomerase: pgi.

## Reaction sequence 2 (genes listed for only part of it)
1. D-Ribulose 5-phosphate + Formaldehyde <=> D-arabino-Hex-3-ulose 6-phosphate. Reaction R05338.
2. D-arabino-Hex-3-ulose 6-phosphate <=> D-Fructose 6-phosphate. Reaction R05339.
3. D-Fructose 6-phosphate => D-Fructose 1,6-bisphosphate. ATP + D-Fructose 6-phosphate <=> ADP + D-Fructose 1,6-bisphosphate (R00756, EC 2.7.1.11). Catalysed by 6-phosphofructokinase 2: pfkB (MLAC_23480); ATP-dependent phosphofructokinase / diphosphate-dependent phosphofructokinase: pfkA (MLAC_29400).
4. D-Fructose 1,6-bisphosphate <=> D-Glyceraldehyde 3-phosphate. D-Fructose 1,6-bisphosphate <=> Glycerone phosphate + D-Glyceraldehyde 3-phosphate (R01068, EC 4.1.2.13). Catalysed by fructose-bisphosphate aldolase, class II: fba (MLAC_37950).

## Further reactions
D-Ribose 5-phosphate <=> 5-Phospho-alpha-D-ribose 1-diphosphate. ATP + D-Ribose 5-phosphate <=> AMP + 5-Phospho-alpha-D-ribose 1-diphosphate (R01049, EC 2.7.6.1). Catalysed by ribose-phosphate pyrophosphokinase: prs (MLAC_31360).
D-Fructose 6-phosphate <=> D-Fructose 1,6-bisphosphate. Diphosphate + D-Fructose 6-phosphate <=> Orthophosphate + D-Fructose 1,6-bisphosphate (R00764, EC 2.7.1.90). Catalysed by ATP-dependent phosphofructokinase / diphosphate-dependent phosphofructokinase: pfkA.
D-Fructose 1,6-bisphosphate => D-Fructose 6-phosphate. D-Fructose 1,6-bisphosphate + H2O <=> D-Fructose 6-phosphate + Orthophosphate (R00762, EC 3.1.3.11). Catalysed by fructose-1,6-bisphosphatase II: glpX (MLAC_06750).
alpha-D-Glucose 6-phosphate <=> beta-D-Fructose 6-phosphate (R02740, EC 5.3.1.9). Catalysed by glucose-6-phosphate isomerase: pgi.
D-Gluconic acid => 6-Phospho-D-gluconate. ATP + D-Gluconic acid <=> ADP + 6-Phospho-D-gluconate (R01737, EC 2.7.1.12). Catalysed by gluconokinase: aroK_2 (MLAC_20200).
D-Ribose <=> D-Ribose 5-phosphate. ATP + D-Ribose <=> ADP + D-Ribose 5-phosphate (R01051, EC 2.7.1.15). Catalysed by ribokinase: rbsK (MLAC_25170).
alpha-D-Ribose 1-phosphate <=> D-Ribose 5-phosphate (R01057, EC 5.4.2.2). Catalysed by phosphoglucomutase: pgmA (MLAC_30220).
2-Deoxy-D-ribose 5-phosphate <=> D-Glyceraldehyde 3-phosphate. 2-Deoxy-D-ribose 5-phosphate <=> D-Glyceraldehyde 3-phosphate + Acetaldehyde (R01066, EC 4.1.2.4). Catalysed by deoxyribose-phosphate aldolase: deoC (MLAC_36800).
Deoxyribose <=> 2-Deoxy-D-ribose 5-phosphate. 2-Deoxy-D-ribose 5-phosphate + ADP <=> Deoxyribose + ATP (R02750, EC 2.7.1.15). Catalysed by ribokinase: rbsK.

Name of this pathway: Pentose phosphate pathway - Mycobacterium lacus
KEGG pathway mlj00030
Class: Metabolism > Carbohydrate metabolism

## Modules complete in this genome
Pentose phosphate pathway (Pentose phosphate cycle) (M00004)
PRPP biosynthesis, ribose-5P => PRPP (M00005)
Pentose phosphate pathway, oxidative phase, glucose-6P => ribulose-5P (M00006)
Pentose phosphate pathway, non-oxidative phase, fructose-6P => ribose-5P (M00007)
